AGORA2 Acidaminobacter hydrogenoformans DSM 2784: Propanoate metabolism
Organism: Acidaminobacter hydrogenoformans DSM 2784
10 reactions and 6 genes.

1. Acetoacetyl Coenzyme A:Acetate Coa-Transferase, EC 6.2.1.16
   Acetoacetate + ATP + CoA -> Acetoacetyl-CoA + AMP + Diphosphate  (cytosol)
   Genes: BLP63_RS00240 and unknown gene

2. Methylmalonyl-CoA mutase, EC 5.4.99.2
   Succinyl-CoA <-> (R)-methylmalonyl-CoA(5-)  (cytosol)
   Genes: BLP63_RS00075

3. methylmalonyl-CoA epimerase, EC 5.1.99.1
   (R)-methylmalonyl-CoA(5-) <-> (S)-methylmalonyl-CoA(5-)  (cytosol)
   Genes: BLP63_RS00060

4. 2-Oxobutanoate formate lyase, EC 2.3.1.54
   2-Oxobutanoate + CoA -> Formate + Propanoyl-CoA  (cytosol)
   Genes: BLP63_RS05125 or BLP63_RS08675

5. 2-Methylcitrate Synthase, EC 2.3.3.5
   H2O + Oxaloacetate + Propanoyl-CoA -> 2-methylcitrate(3-) + CoA + H+  (cytosol)

6. 2-methylcitrate dehydratase, EC 4.2.1.79
   2-methylcitrate(3-) -> (Z)-but-2-ene-1,2,3-tricarboxylate + H2O  (cytosol)

7. 2-Methylisocitrate Dehydratase, EC 4.2.1.99
   (Z)-but-2-ene-1,2,3-tricarboxylate + H2O <-> (2S,3R)-3-hydroxybutane-1,2,3-tricarboxylate  (cytosol)

8. methylisocitrate lyase, EC 4.1.3.30
   (2S,3R)-3-hydroxybutane-1,2,3-tricarboxylate <-> Pyruvate + Succinate  (cytosol)

9. Phosphate acetyltransferase, EC 2.3.1.8
   phosphate + Propanoyl-CoA -> CoA + Propanoyl phosphate  (cytosol)

10. Propionate kinase, EC 2.7.2.1
   ADP + Propanoyl phosphate <-> ATP + Propionate  (cytosol)
   Genes: BLP63_RS02385